Organism: Ornithinimicrobium cerasi. Proteins placed by automatic annotation (unreviewed entries).

Sub-pathway: 7,8-dihydroneopterin triphosphate from GTP
Step 1 of 1: GTP cyclohydrolase I (EC 3.5.4.16). Genes: folE (SAMN05421879_107100, A0A285VQH5)
  GTP + H2O = 7,8-dihydroneopterin 3'-triphosphate + formate + H(+) [RHEA:17473]

Pathway: 7,8-dihydroneopterin triphosphate biosynthesis (cofactor biosynthesis) in Ornithinimicrobium cerasi.
